Tyrosine metabolism - Altererythrobacter rubellus
KEGG pathway arue00350
Organism: Altererythrobacter rubellus (Prokaryotes > Bacteria > Alphaproteobacteria > Altererythrobacter)
Genes are placed on KEGG's reference pathway by orthology. The organism may not use every step.
Only part of this genome's gene assignments is listed here.
Class: Metabolism > Amino acid metabolism

Tyrosine degradation, tyrosine => homogentisate (module M00044, partly present):
(1) L-Tyrosine <=> 3-(4-Hydroxyphenyl)pyruvate. L-Tyrosine + 2-Oxoglutarate <=> 3-(4-Hydroxyphenyl)pyruvate + L-Glutamate (R00734, EC 2.6.1.57, 2.6.1.9). Catalysed by histidinol-phosphate aminotransferase: hisC (QQX03_04400); aromatic-amino-acid transaminase: QQX03_10990.
(2) 3-(4-Hydroxyphenyl)pyruvate => Homogentisate. 3-(4-Hydroxyphenyl)pyruvate + Oxygen <=> Homogentisate + CO2 (R02521, EC 1.13.11.27). Catalysed by 4-hydroxyphenylpyruvate dioxygenase: hppD (QQX03_04695).
(3) Homogentisate => 4-Maleylacetoacetate. Reaction R02519.
(4) 4-Maleylacetoacetate <=> 4-Fumarylacetoacetate (R03181, EC 5.2.1.2). Catalysed by maleylacetoacetate isomerase: maiA (QQX03_04745).
(5) 4-Fumarylacetoacetate => Acetoacetate + Fumarate. Reaction R01364.

Further reactions:
3,4-Dihydroxyphenylethyleneglycol <=> 3,4-Dihydroxymandelaldehyde. 3,4-Dihydroxyphenylethyleneglycol + NAD+ <=> 3,4-Dihydroxymandelaldehyde + NADH + H+ (R04880, EC 1.1.1.1). Catalysed by S-(hydroxymethyl)glutathione dehydrogenase / alcohol dehydrogenase: QQX03_00230, QQX03_04730.
